Formaldehyde degradation in Salipiger profundus

Class: One-carbon metabolism. Proteins placed by automatic annotation (unreviewed entries).

Sub-pathway: formate from formaldehyde (glutathione route)
Step 1 of 3: S-(hydroxymethyl)glutathione synthase (EC 4.4.1.22). Genes: gfa (Ga0080559_TMP1801, A0A1U7D352)
  S-(hydroxymethyl)glutathione = glutathione + formaldehyde [RHEA:22488]
